# Protein biosynthesis > ribosome biogenesis > large ribosomal subunit (LSU) > LSU proteome > component eL40

Organism: Lotus japonicus
Source: MapMan bin assignment (MapMan store resource 543)

Genes assigned to this bin (3):
- lotjagi1g1v0293700
- lotjagi1g1v0674100
- lotjagi5g1v0099000

Identifier: 17.1.2.1.42
Parent bin: Protein biosynthesis > ribosome biogenesis > large ribosomal subunit (LSU) > LSU proteome
